Organism: Weissella muntiaci. Proteins placed by automatic annotation (unreviewed entries).

Member: D-alanine--D-alanine ligase (EC 6.3.2.4). Genes: ddl (ESZ50_03765, A0A6C2C811)
  2 D-alanine + ATP = D-alanyl-D-alanine + ADP + phosphate + H(+) [RHEA:11224]
Member: UDP-N-acetylmuramate dehydrogenase (EC 1.3.1.98). Genes: murB (ESZ50_10660, A0A6C2C2F7)
  UDP-N-acetyl-alpha-D-muramate + NADP(+) = UDP-N-acetyl-3-O-(1-carboxyvinyl)-alpha-D-glucosamine + NADPH + H(+) [RHEA:12248]
Member: glutamate racemase (EC 5.1.1.3). Genes: racE (ESZ50_11175, A0A6C2C1W1)
  L-glutamate = D-glutamate [RHEA:12813]
Member: UDP-N-acetylmuramoyl-L-alanine--D-glutamate ligase (EC 6.3.2.9). Genes: murD (ESZ50_03500, A0A6C2C7W9)
  UDP-N-acetyl-alpha-D-muramoyl-L-alanine + D-glutamate + ATP = UDP-N-acetyl-alpha-D-muramoyl-L-alanyl-D-glutamate + ADP + phosphate + H(+) [RHEA:16429]
Member: UDP-N-acetylglucosamine 1-carboxyvinyltransferase (EC 2.5.1.7). Genes: murA (ESZ50_05265, A0A6C2C7K2)
  phosphoenolpyruvate + UDP-N-acetyl-alpha-D-glucosamine = UDP-N-acetyl-3-O-(1-carboxyvinyl)-alpha-D-glucosamine + phosphate [RHEA:18681]
Member: phospho-N-acetylmuramoyl-pentapeptide-transferase (EC 2.7.8.13). Genes: mraY (ESZ50_03505, A0A6C2C7Y7)
  UDP-N-acetyl-alpha-D-muramoyl-L-alanyl-gamma-D-glutamyl-L-lysyl-D-alanyl-D-alanine + di-trans,octa-cis-undecaprenyl phosphate = Mur2Ac(oyl-L-Ala-gamma-D-Glu-L-Lys-D-Ala-D-Ala)-di-trans,octa-cis-undecaprenyl diphosphate + UMP [RHEA:21920]
Member: undecaprenyldiphospho-muramoylpentapeptide beta-N-acetylglucosaminyltransferase (EC 2.4.1.227). Genes: murG (ESZ50_03495, A0A6C2C964)
  Mur2Ac(oyl-L-Ala-gamma-D-Glu-L-Lys-D-Ala-D-Ala)-di-trans,octa-cis-undecaprenyl diphosphate + UDP-N-acetyl-alpha-D-glucosamine = beta-D-GlcNAc-(1->4)-Mur2Ac(oyl-L-Ala-gamma-D-Glu-L-Lys-D-Ala-D-Ala)-di-trans,octa-cis-undecaprenyl diphosphate + UDP + H(+) [RHEA:23192]
Member: UDP-N-acetylmuramate--L-alanine ligase (EC 6.3.2.8). Genes: murC (ESZ50_00410, A0A6C2CBZ1)
  UDP-N-acetyl-alpha-D-muramate + L-alanine + ATP = UDP-N-acetyl-alpha-D-muramoyl-L-alanine + ADP + phosphate + H(+) [RHEA:23372]
Member: UDP-N-acetylmuramoyl-tripeptide--D-alanyl-D-alanine ligase (EC 6.3.2.10). Genes: murF (ESZ50_02715, A0A6C2CA77)
  D-alanyl-D-alanine + UDP-N-acetyl-alpha-D-muramoyl-L-alanyl-gamma-D-glutamyl-meso-2,6-diaminopimelate + ATP = UDP-N-acetyl-alpha-D-muramoyl-L-alanyl-gamma-D-glutamyl-meso-2,6-diaminopimeloyl-D-alanyl-D-alanine + ADP + phosphate + H(+) [RHEA:28374]
  UDP-N-acetyl-alpha-D-muramoyl-L-alanyl-gamma-D-glutamyl-L-lysine + D-alanyl-D-alanine + ATP = UDP-N-acetyl-alpha-D-muramoyl-L-alanyl-gamma-D-glutamyl-L-lysyl-D-alanyl-D-alanine + ADP + phosphate + H(+) [RHEA:16085]
Member: lipid II isoglutaminyl synthase (glutamine-hydrolyzing) (EC 6.3.5.13); glutaminase (EC 3.5.1.2). Genes: gatD (ESZ50_06810, A0A6C2C554)
  beta-D-GlcNAc-(1->4)-Mur2Ac(oyl-L-Ala-gamma-D-Glu-L-Lys-D-Ala-D-Ala)-di-trans,octa-cis-undecaprenyl diphosphate + L-glutamine + ATP + H2O = beta-D-GlcNAc-(1->4)-Mur2Ac(oyl-L-Ala-D-isoglutaminyl-L-Lys-D-Ala-D-Ala)-di-trans,octa-cis-undecaprenyl diphosphate + L-glutamate + ADP + phosphate + H(+) [RHEA:57928]
  L-glutamine + H2O = L-glutamate + NH4(+) [RHEA:15889]
Member: lipid II isoglutaminyl synthase (glutamine-hydrolyzing) (EC 6.3.5.13). Genes: murT (ESZ50_06815, A0A6C2C4T9)
  beta-D-GlcNAc-(1->4)-Mur2Ac(oyl-L-Ala-gamma-D-Glu-L-Lys-D-Ala-D-Ala)-di-trans,octa-cis-undecaprenyl diphosphate + L-glutamine + ATP + H2O = beta-D-GlcNAc-(1->4)-Mur2Ac(oyl-L-Ala-D-isoglutaminyl-L-Lys-D-Ala-D-Ala)-di-trans,octa-cis-undecaprenyl diphosphate + L-glutamate + ADP + phosphate + H(+) [RHEA:57928]
  beta-D-GlcNAc-(1->4)-Mur2Ac(oyl-L-Ala-gamma-D-O-P-Glu-L-Lys-D-Ala-D-Ala)-di-trans,octa-cis-undecaprenyl diphosphate + NH4(+) = beta-D-GlcNAc-(1->4)-Mur2Ac(oyl-L-Ala-D-isoglutaminyl-L-Lys-D-Ala-D-Ala)-di-trans,octa-cis-undecaprenyl diphosphate + phosphate + H(+) [RHEA:57932]
  beta-D-GlcNAc-(1->4)-Mur2Ac(oyl-L-Ala-gamma-D-Glu-L-Lys-D-Ala-D-Ala)-di-trans,octa-cis-undecaprenyl diphosphate + ATP = beta-D-GlcNAc-(1->4)-Mur2Ac(oyl-L-Ala-gamma-D-O-P-Glu-L-Lys-D-Ala-D-Ala)-di-trans,octa-cis-undecaprenyl diphosphate + ADP [RHEA:59488]
Other members. Genes: murE (ESZ50_04215, A0A6C2C722)

Pathway: peptidoglycan biosynthesis (cell wall biogenesis) in Weissella muntiaci.
